Photosynthesis > photophosphorylation > photosystem I > PS-I complex > component PsaE
Oryza brachyantha, MapMan bin assignment (PLAZA 5.0)

Identifier: 1.1.4.2.5
Parent bin: Photosynthesis > photophosphorylation > photosystem I > PS-I complex

Genes assigned to this bin (1):
- OB07G18480
